Pathway: Alanine, aspartate and glutamate metabolism - Qipengyuania psychrotolerans
KEGG pathway qps00250
Organism: Qipengyuania psychrotolerans (Prokaryotes > Bacteria > Alphaproteobacteria > Qipengyuania)
The steps and any description are KEGG's general ones. This genome's genes are matched to them by orthology.
Class: Metabolism > Amino acid metabolism

[Reactions]
Succinate semialdehyde => Succinate. Succinate semialdehyde + NAD+ + H2O <=> Succinate + NADH + H+ (R00713, EC 1.2.1.16). Catalysed by succinate-semialdehyde dehydrogenase / glutarate-semialdehyde dehydrogenase: K3166_00480, K3166_09325.
Succinate semialdehyde => Succinate. Succinate semialdehyde + NADP+ + H2O <=> Succinate + NADPH + H+ (R00714, EC 1.2.1.16, 1.2.1.79). Catalysed by succinate-semialdehyde dehydrogenase / glutarate-semialdehyde dehydrogenase: K3166_00480, K3166_09325.
L-Glutamate <=> Ammonia + 2-Oxoglutarate. L-Glutamate + NAD+ + H2O <=> 2-Oxoglutarate + Ammonia + NADH + H+ (R00243, EC 1.4.1.2). Catalysed by glutamate dehydrogenase: K3166_12265.
L-Glutamate <=> Ammonia + 2-Oxoglutarate. L-Glutamate + NADP+ + H2O <=> 2-Oxoglutarate + Ammonia + NADPH + H+ (R00248, EC 1.4.1.13). Catalysed by glutamate synthase (NADPH) large chain: gltB (K3166_12055); glutamate synthase (NADPH) small chain: K3166_12060.
L-Glutamine + 2-Oxoglutarate => L-Glutamate. 2 L-Glutamate + NADP+ <=> L-Glutamine + 2-Oxoglutarate + NADPH + H+ (R00114, EC 1.4.1.13). Catalysed by glutamate synthase (NADPH) large chain: gltB; glutamate synthase (NADPH) small chain: K3166_12060.
L-Glutamate => L-Glutamine. ATP + L-Glutamate + Ammonia <=> ADP + Orthophosphate + L-Glutamine (R00253, EC 6.3.1.2). Catalysed by glutamine synthetase: K3166_02925, glnA (K3166_09155).
L-Glutamine => Ammonia + L-Glutamate. L-Glutamine + H2O <=> L-Glutamate + Ammonia (R00256, EC 3.5.1.2, 6.3.5.5). Catalysed by glutaminase: glsA (K3166_02930), K3166_02960; carbamoyl-phosphate synthase large subunit: carB (K3166_06740); carbamoyl-phosphate synthase small subunit: carA (K3166_06750); phosphoribosylformylglycinamidine synthase subunit PurQ / glutaminase: purQ (K3166_03415).
L-Glutamine => Carbamoyl phosphate. 2 ATP + L-Glutamine + HCO3- + H2O <=> 2 ADP + Orthophosphate + L-Glutamate + Carbamoyl phosphate (R00575, EC 6.3.5.5). Catalysed by carbamoyl-phosphate synthase large subunit: carB; carbamoyl-phosphate synthase small subunit: carA.
L-Glutamine => D-Glucosamine 6-phosphate. L-Glutamine + D-Fructose 6-phosphate <=> L-Glutamate + D-Glucosamine 6-phosphate (R00768, EC 2.6.1.16). Catalysed by glutamine---fructose-6-phosphate transaminase (isomerizing): glmS (K3166_03405).
L-Glutamine => 5-Phosphoribosylamine. 5-Phosphoribosylamine + Diphosphate + L-Glutamate <=> L-Glutamine + 5-Phospho-alpha-D-ribose 1-diphosphate + H2O (R01072, EC 2.4.2.14). Catalysed by amidophosphoribosyltransferase: purF (K3166_05495).
(S)-1-Pyrroline-5-carboxylate <=> L-Glutamate. (S)-1-Pyrroline-5-carboxylate + NAD+ + 2 H2O <=> L-Glutamate + NADH + H+ (R00707, EC 1.2.1.88). Catalysed by RHH-type transcriptional regulator, proline utilization regulon repressor / proline dehydrogenase / delta 1-pyrroline-5-carboxylate dehydrogenase: putA (K3166_11775).
(S)-1-Pyrroline-5-carboxylate <=> L-Glutamate. (S)-1-Pyrroline-5-carboxylate + NADP+ + 2 H2O <=> L-Glutamate + NADPH + H+ (R00708, EC 1.2.1.88). Catalysed by RHH-type transcriptional regulator, proline utilization regulon repressor / proline dehydrogenase / delta 1-pyrroline-5-carboxylate dehydrogenase: putA.
Pyruvate => L-Alanine. L-Alanine + NAD+ + H2O <=> Pyruvate + Ammonia + NADH + H+ (R00396, EC 1.4.1.1). Catalysed by alanine dehydrogenase: ald (K3166_11430).
L-Aspartate => Oxaloacetate. L-Aspartate + H2O + Oxygen <=> Oxaloacetate + Ammonia + Hydrogen peroxide (R00357, EC 1.4.3.16). Catalysed by L-aspartate oxidase: nadB (K3166_11740).
L-Asparagine => L-Aspartate. L-Asparagine + H2O <=> L-Aspartate + Ammonia (R00485, EC 3.5.1.1). Catalysed by L-asparaginase: K3166_03065; L-asparaginase / beta-aspartyl-peptidase: K3166_01050.
L-Aspartate <=> D-Aspartate (R00491, EC 5.1.1.13). Catalysed by aspartate racemase: K3166_03335.
L-Aspartate <=> L-Asparagine. ATP + L-Aspartate + L-Glutamine + H2O <=> AMP + Diphosphate + L-Asparagine + L-Glutamate (R00578, EC 6.3.5.4). Catalysed by asparagine synthase (glutamine-hydrolysing): K3166_05685, K3166_12410.
L-Aspartate => N6-(1,2-Dicarboxyethyl)-AMP. GTP + IMP + L-Aspartate <=> GDP + Orthophosphate + N6-(1,2-Dicarboxyethyl)-AMP (R01135, EC 6.3.4.4). Catalysed by adenylosuccinate synthase: K3166_03010.
N6-(1,2-Dicarboxyethyl)-AMP => Fumarate. N6-(1,2-Dicarboxyethyl)-AMP <=> Fumarate + AMP (R01083, EC 4.3.2.2). Catalysed by adenylosuccinate lyase: purB (K3166_04975).
L-Aspartate => N-Carbamoyl-L-aspartate. Carbamoyl phosphate + L-Aspartate <=> Orthophosphate + N-Carbamoyl-L-aspartate (R01397, EC 2.1.3.2). Catalysed by aspartate carbamoyltransferase catalytic subunit: K3166_02330.
L-Aspartate => N-(L-Arginino)succinate. ATP + L-Citrulline + L-Aspartate <=> AMP + Diphosphate + N-(L-Arginino)succinate (R01954, EC 6.3.4.5). Catalysed by argininosuccinate synthase: K3166_07145.
N-(L-Arginino)succinate => Fumarate. N-(L-Arginino)succinate <=> Fumarate + L-Arginine (R01086, EC 4.3.2.1). Catalysed by argininosuccinate lyase: argH (K3166_03040).

[Compounds on the reference map, across all species]
Ammonia; Pyruvate; L-Glutamate; 2-Oxoglutarate; Oxaloacetate; L-Alanine; Succinate; L-Aspartate; L-Glutamine; Fumarate; L-Asparagine; Citrate; Carbamoyl phosphate; Succinate semialdehyde; 4-Aminobutanoate; D-Glucosamine 6-phosphate; D-Aspartate; N-Carbamoyl-L-aspartate; 2-Oxoglutaramate; N-Acetyl-L-aspartate; 2-Oxosuccinamate; 5-Phosphoribosylamine; N-(L-Arginino)succinate; N6-(1,2-Dicarboxyethyl)-AMP; (S)-1-Pyrroline-5-carboxylate; N-Acetylaspartylglutamate; beta-Citryl-L-glutamate; N-Acetylaspartylglutamylglutamate

[Related pathways]
Glycolysis / Gluconeogenesis; Citrate cycle (TCA cycle); Arginine biosynthesis; Purine metabolism; Pyrimidine metabolism; Glycine, serine and threonine metabolism; Monobactam biosynthesis; Lysine biosynthesis; Arginine and proline metabolism; Histidine metabolism; beta-Alanine metabolism; Cyanoamino acid metabolism; D-Amino acid metabolism; Glutathione metabolism; Amino sugar and nucleotide sugar metabolism; Pyruvate metabolism; Glyoxylate and dicarboxylate metabolism; Butanoate metabolism; C5-Branched dibasic acid metabolism; Nicotinate and nicotinamide metabolism; Pantothenate and CoA biosynthesis; Porphyrin metabolism; Nitrogen metabolism
